Pathway: Phenylalanine metabolism - Persicobacter psychrovividus
KEGG pathway ppsv00360
Organism: Persicobacter psychrovividus (Prokaryotes > Bacteria > Bacteroidota > Persicobacter)
Derived from the reference map by orthology, which does not show that the pathway is active here.
Class: Metabolism > Amino acid metabolism

[Reactions]
* Phenylacetic acid => Phenylacetyl-CoA. ATP + Phenylacetic acid + CoA <=> AMP + Diphosphate + Phenylacetyl-CoA (R02539, EC 6.2.1.30). Catalysed by phenylacetate-CoA ligase: PEPS_44020.
* Phenylacetyl-CoA => 2-(1,2-Epoxy-1,2-dihydrophenyl)acetyl-CoA. Phenylacetyl-CoA + Oxygen + NADPH + H+ <=> 2-(1,2-Epoxy-1,2-dihydrophenyl)acetyl-CoA + H2O + NADP+ (R09838, EC 1.14.13.149). Catalysed by ring-1,2-phenylacetyl-CoA epoxidase subunit PaaE: paaE (PEPS_06660).
* (3S)-3-Hydroxyadipyl-CoA => 3-Oxoadipyl-CoA. (3S)-3-Hydroxyadipyl-CoA + NAD+ <=> 3-Oxoadipyl-CoA + NADH + H+ (R06941, EC 1.1.1.157). Catalysed by 3-hydroxybutyryl-CoA dehydrogenase: PEPS_13170, PEPS_17300.
* Phenylpyruvate <=> L-Phenylalanine. L-Phenylalanine + 2-Oxoglutarate <=> Phenylpyruvate + L-Glutamate (R00694, EC 2.6.1.1, 2.6.1.9). Catalysed by aspartate aminotransferase: aspC1 (PEPS_03510); histidinol-phosphate aminotransferase: hisC (PEPS_21380).
* Phenylpyruvate => 2-Hydroxyphenylacetate. Phenylpyruvate + Oxygen <=> 2-Hydroxyphenylacetate + CO2 (R01372, EC 1.13.11.27). Catalysed by 4-hydroxyphenylpyruvate dioxygenase: hppD (PEPS_10780).
* L-Phenylalanine => 2-Phenylacetamide. L-Phenylalanine + Oxygen <=> 2-Phenylacetamide + CO2 (R00698, EC 1.11.1.21). Catalysed by catalase-peroxidase: PEPS_28770.
* L-Phenylalanine => L-Tyrosine. Tetrahydrobiopterin + L-Phenylalanine + Oxygen <=> Dihydrobiopterin + L-Tyrosine + H2O (R01795, EC 1.14.16.1). Catalysed by phenylalanine-4-hydroxylase: PEPS_10740.
